Glutathione metabolism - Streptomyces koelreuteriae
KEGG pathway skg00480
Organism: Streptomyces koelreuteriae (Prokaryotes > Bacteria > Actinomycetota > Streptomyces)
Projected from a reference pathway through KEGG orthologs, so not all of it need apply to this organism.
Class: Metabolism > Metabolism of other amino acids

## Reactions
L-Glutamate => gamma-L-Glutamyl-L-cysteine. ATP + L-Glutamate + L-Cysteine <=> ADP + Orthophosphate + gamma-L-Glutamyl-L-cysteine (R00894, EC 6.3.2.2). Catalysed by glutamate---cysteine ligase: egtA (KJK29_03090); glutamate---cysteine ligase / carboxylate-amine ligase: KJK29_37960.
5-Oxoproline => L-Glutamate. ATP + 5-Oxoproline + 2 H2O <=> ADP + Orthophosphate + L-Glutamate (R00251, EC 3.5.2.9). Catalysed by 5-oxoprolinase (ATP-hydrolysing): KJK29_32430; 5-oxoprolinase (ATP-hydrolysing) subunit A: KJK29_01185, KJK29_02495, KJK29_32330.
Glutathione => Glutathione disulfide. Hydrogen peroxide + 2 Glutathione <=> Glutathione disulfide + 2 H2O (R00274, EC 1.11.1.9). Catalysed by glutathione peroxidase: KJK29_16030, KJK29_21740.
Glutathione => Cys-Gly + L-Glutamate. Glutathione + H2O <=> Cys-Gly + L-Glutamate (R00494, EC 3.4.19.13). Catalysed by gamma-glutamyltranspeptidase / glutathione hydrolase: KJK29_05705, ggt (KJK29_05770).
Cys-Gly => Glycine + L-Cysteine. Cys-Gly + H2O <=> L-Cysteine + Glycine (R00899, EC 3.4.11.1, 3.4.11.2). Catalysed by leucyl aminopeptidase: KJK29_27950; aminopeptidase N: pepN (KJK29_24960), pepN (KJK29_25065), pepN (KJK29_28900).
Glutathione + L-Amino acid => (5-L-Glutamyl)-L-amino acid + Cys-Gly. Glutathione + L-Amino acid <=> Cys-Gly + (5-L-Glutamyl)-L-amino acid (R01262, EC 2.3.2.2). Catalysed by gamma-glutamyltranspeptidase / glutathione hydrolase: KJK29_05705, ggt.
R-S-Glutathione => R-S-Cysteinylglycine + L-Glutamate. R-S-Glutathione + H2O <=> R-S-Cysteinylglycine + L-Glutamate (R03916, EC 2.3.2.2). Catalysed by gamma-glutamyltranspeptidase / glutathione hydrolase: KJK29_05705, ggt.
R-S-Cysteinylglycine => S-Substituted L-cysteine + Glycine. R-S-Cysteinylglycine + H2O <=> S-Substituted L-cysteine + Glycine (R04951, EC 3.4.11.1, 3.4.11.2). Catalysed by leucyl aminopeptidase: KJK29_27950; aminopeptidase N: pepN.
NADP+ => NADPH. Isocitrate + NADP+ <=> 2-Oxoglutarate + CO2 + NADPH + H+ (R00267, EC 1.1.1.42). Catalysed by isocitrate dehydrogenase: KJK29_03590.
NADP+ => NADPH. 6-Phospho-D-gluconate + NADP+ <=> D-Ribulose 5-phosphate + CO2 + NADPH + H+ (R01528, EC 1.1.1.44). Catalysed by 6-phosphogluconate dehydrogenase: gndA (KJK29_03455), gnd (KJK29_04810), gnd (KJK29_18705).
NADP+ => NADPH. beta-D-Glucose 6-phosphate + NADP+ <=> D-Glucono-1,5-lactone 6-phosphate + NADPH + H+ (R02736, EC 1.1.1.363, 1.1.1.49). Catalysed by glucose-6-phosphate 1-dehydrogenase: KJK29_04795, KJK29_29445.
Putrescine => Spermidine. S-Adenosylmethioninamine + Putrescine <=> 5'-Methylthioadenosine + Spermidine (R01920, EC 2.5.1.16). Catalysed by spermidine synthase: KJK29_16925.
Cadaverine => Aminopropylcadaverine. S-Adenosylmethioninamine + Cadaverine <=> 5'-Methylthioadenosine + Aminopropylcadaverine (R08359, EC 2.5.1.16). Catalysed by spermidine synthase: KJK29_16925.
